Glycine biosynthesis in Marinicauda salina

Class: Amino-acid biosynthesis. Proteins placed by automatic annotation (unreviewed entries).

Sub-pathway: glycine from L-serine
Step 1 of 1: glycine hydroxymethyltransferase (EC 2.1.2.1). Genes: glyA (DDZ18_05265, A0A2U2BVI8)
  (6R)-5,10-methylene-5,6,7,8-tetrahydrofolate + glycine + H2O = (6S)-5,6,7,8-tetrahydrofolate + L-serine [RHEA:15481]
